Thiamine metabolism in Polaromonas sp. JS666
Subsystem of KBase model GCF_000013865.1, a genome-scale metabolic model of Polaromonas sp. JS666. It holds 6 reactions and 6 genes.
The model file names no subsystems; reactions are grouped by the subsystem or pathway that their identifiers have in BiGG, VMH, KEGG or MetaCyc, so a group may be only a fragment of its pathway.

1. ATP:4-amino-5-hydroxymethyl-2-methylpyrimidine 5-phosphotransferase (rxn02484_c0), EC 2.7.1.49
   ATP + Toxopyrimidine ⇌ ADP + H+ + 4-Amino-5-phosphomethyl-2-methylpyrimidine  (cytosol)
   Genes: BPRO_RS11590 and BPRO_RS05605
   KEGG R03471

2. ATP:4-amino-2-methyl-5-phosphomethylpyrimidine phosphotransferase (rxn03108_c0), EC 2.7.4.7
   ATP + H+ + 4-Amino-5-phosphomethyl-2-methylpyrimidine ⇌ ADP + 4-Amino-2-methyl-5-diphosphomethylpyrimidine  (cytosol)
   Genes: BPRO_RS11590 and BPRO_RS05605
   KEGG R04509

3. 2-methyl-4-amino-5-hydroxymethylpyrimidine-diphosphate:4-methyl-5-(2-phosphoethyl)-thiazole 2-methyl-4-aminopyridine-5-methenyltransferase (rxn02305_c0), EC 2.5.1.3
   4-Methyl-5--2-phosphoethyl-thiazole + 4-Amino-2-methyl-5-diphosphomethylpyrimidine ⇌ PPi + Thiamine phosphate  (cytosol)
   Genes: BPRO_RS00205
   KEGG R03223

4. ATP:thiamin-phosphate phosphotransferase (rxn00438_c0), EC 2.7.4.16
   ATP + H+ + Thiamine phosphate ⇌ ADP + TPP  (cytosol)
   Genes: BPRO_RS22365
   KEGG R00617

5. glycine oxidase (rxn07295_c0), EC 1.4.3.19
   Glycine → 3 H+ + Iminoglycine  (cytosol)
   Genes: BPRO_RS00190
   KEGG R07463

6. 1-Deoxy-D-xylulose-5-phosphate pyruvate-lyase (carboxylating) (rxn03909_c0), EC 2.2.1.7
   Pyruvate + H+ + Glyceraldehyde3-phosphate → CO2 + 1-deoxy-D-xylulose5-phosphate  (cytosol)
   Genes: BPRO_RS08700
   KEGG R05636